CDP-diacylglycerol biosynthesis in Fusarium oxysporum f. sp. raphani 54005

Class: Phospholipid metabolism. Proteins placed by automatic annotation (unreviewed entries).

Sub-pathway: CDP-diacylglycerol from sn-glycerol 3-phosphate
Step 3 of 3: phosphatidate cytidylyltransferase (EC 2.7.7.41). Genes: FOQG_07211 (X0CGP5)
  a 1,2-diacyl-sn-glycero-3-phosphate + CTP + H(+) = a CDP-1,2-diacyl-sn-glycerol + diphosphate [RHEA:16229]

Not placed at a step:
Other members. Genes: FOQG_04056 (X0CM21)
